UMP biosynthesis via de novo pathway in Spirosoma arboris

Class: Pyrimidine metabolism. Proteins placed by automatic annotation (unreviewed entries).

Sub-pathway: (S)-dihydroorotate from bicarbonate
Step 1 of 3: carbamoyl-phosphate synthase (glutamine-hydrolyzing) (EC 6.3.5.5); glutaminase (EC 3.5.1.2). Genes: carA (GO755_05325, A0A7K1S6R3)
  hydrogencarbonate + L-glutamine + 2 ATP + H2O = carbamoyl phosphate + L-glutamate + 2 ADP + phosphate + 2 H(+) [RHEA:18633]
  L-glutamine + H2O = L-glutamate + NH4(+) [RHEA:15889]
Step 2 of 3: aspartate carbamoyltransferase (EC 2.1.3.2). Genes: pyrB (GO755_23025, A0A7K1SGJ3)
  carbamoyl phosphate + L-aspartate = N-carbamoyl-L-aspartate + phosphate + H(+) [RHEA:20013]

Sub-pathway: orotate from (S)-dihydroorotate (quinone route)
Step 1 of 1: dihydroorotate dehydrogenase (quinone) (EC 1.3.5.2). Genes: pyrD (GO755_04885, A0A7K1S6B1)
  (S)-dihydroorotate + a quinone = orotate + a quinol [RHEA:30187]

Sub-pathway: UMP from orotate
Step 1 of 2: orotate phosphoribosyltransferase (EC 2.4.2.10). Genes: pyrE (GO755_35715, A0A7K1SNN4)
  orotidine 5'-phosphate + diphosphate = orotate + 5-phospho-alpha-D-ribose 1-diphosphate [RHEA:10380]
Step 2 of 2: orotidine-5'-phosphate decarboxylase (EC 4.1.1.23). Genes: pyrF (GO755_16035, A0A7K1SCL7)
  orotidine 5'-phosphate + H(+) = UMP + CO2 [RHEA:11596]
